LOC105175324 targets
Sesamum indicum, PlantRegMap

Method: promoter scan with the factor's binding motif, no further support

Genes with the motif in their promoter (229):
LOC105155263 LOC105155625 LOC105156004 LOC105156033 LOC105156252 LOC105156714 LOC105156995 LOC105157045 LOC105157207 LOC105157311 LOC105157342 LOC105157404 LOC105157462 LOC105157485 LOC105157815 LOC105157873 LOC105157997 LOC105158187 LOC105158205 LOC105158458 LOC105158469 LOC105158545 LOC105158556 LOC105158777 LOC105158845
LOC105158883 LOC105158922 LOC105158977 LOC105159009 LOC105159206 LOC105159287 LOC105159465 LOC105159608 LOC105159772 LOC105159858 LOC105159891 LOC105160133 LOC105160176 LOC105160217 LOC105160372 LOC105160405 LOC105160407 LOC105160614 LOC105160624 LOC105160682 LOC105160695 LOC105160809 LOC105160828 LOC105160831 LOC105160873
LOC105160910 LOC105161012 LOC105161115 LOC105161180 LOC105161187 LOC105161470 LOC105161549 LOC105161585 LOC105161587 LOC105161716 LOC105161863 LOC105162031 LOC105162166 LOC105162178 LOC105162195 LOC105162202 LOC105162390 LOC105162586 LOC105162650 LOC105162678 LOC105162741 LOC105162771 LOC105162792 LOC105163005 LOC105163070
LOC105163179 LOC105163303 LOC105163523 LOC105163857 LOC105164185 LOC105164257 LOC105164530 LOC105164542 LOC105164563 LOC105164572 LOC105164651 LOC105164809 LOC105164861 LOC105164929 LOC105165154 LOC105165159 LOC105165385 LOC105165487 LOC105165635 LOC105165651 LOC105165710 LOC105166101 LOC105166154 LOC105166188 LOC105166321
LOC105166345 LOC105166351 LOC105166431 LOC105166487 LOC105166551 LOC105166618 LOC105166716 LOC105167089 LOC105167093 LOC105167133 LOC105167230 LOC105167231 LOC105167315 LOC105167327 LOC105167386 LOC105167450 LOC105167486 LOC105167499 LOC105167535 LOC105167580 LOC105167804 LOC105167809 LOC105167900 LOC105167908 LOC105167984
LOC105167998 LOC105168038 LOC105168431 LOC105168453 LOC105168531 LOC105168542 LOC105168669 LOC105168717 LOC105168810 LOC105169056 LOC105169263 LOC105169573 LOC105169679 LOC105169756 LOC105169834 LOC105169861 LOC105169918 LOC105170014 LOC105170202 LOC105170211 LOC105170429 LOC105170881 LOC105171303 LOC105171414 LOC105171422
LOC105171650 LOC105171713 LOC105171728 LOC105171816 LOC105171877 LOC105171940 LOC105172120 LOC105172376 LOC105172463 LOC105172524 LOC105172664 LOC105172747 LOC105172835 LOC105172956 LOC105172960 LOC105173006 LOC105173105 LOC105173207 LOC105173220 LOC105173260 LOC105173271 LOC105173332 LOC105173528 LOC105173673 LOC105173792
LOC105174021 LOC105174080 LOC105174201 LOC105174354 LOC105174446 LOC105174654 LOC105174882 LOC105174961 LOC105174992 LOC105175346 LOC105175565 LOC105175590 LOC105175608 LOC105175868 LOC105175993 LOC105176186 LOC105176323 LOC105176400 LOC105176536 LOC105176646 LOC105176677 LOC105176694 LOC105176829 LOC105176880 LOC105177028
LOC105177160 LOC105177288 LOC105177461 LOC105177621 LOC105177668 LOC105177760 LOC105177958 LOC105177970 LOC105178107 LOC105178345 LOC105178583 LOC105178608 LOC105178610 LOC105178632 LOC105178771 LOC105178876 LOC105178930 LOC105179292 LOC105179368 LOC105179440 LOC105179708 LOC105179709 LOC105179814 LOC105179854 LOC105179992
LOC105180080 LOC105180093 TRNAS-AGA TRNAT-AGU
